Nicotinate and nicotinamide metabolism - Neorickettsia helminthoeca
KEGG pathway nhm00760
Organism: Neorickettsia helminthoeca (Prokaryotes > Bacteria > Alphaproteobacteria > Neorickettsia)
Derived from the reference map by orthology, which does not show that the pathway is active here.
Only part of this genome's gene assignments is listed here.
Class: Metabolism > Metabolism of cofactors and vitamins

NAD biosynthesis, aspartate => quinolinate => NAD (module M00115, partly present)
Step 1: L-Aspartate => Iminoaspartate. Reaction R00481 or R07410 or R07407.
Step 2: Iminoaspartate => Quinolinate. Reaction R04292.
Step 3: Quinolinate => Nicotinate D-ribonucleotide. Nicotinate D-ribonucleotide + Diphosphate + CO2 <=> Quinolinate + 5-Phospho-alpha-D-ribose 1-diphosphate (R03348, EC 2.4.2.19). Catalysed by nicotinate-nucleotide pyrophosphorylase (carboxylating): nadC (NHE_0109).
Step 4: Nicotinate D-ribonucleotide <=> Deamino-NAD+. ATP + Nicotinate D-ribonucleotide <=> Diphosphate + Deamino-NAD+ (R03005, EC 2.7.7.18). Catalysed by nicotinate-nucleotide adenylyltransferase: NHE_0675.
Step 5: Deamino-NAD+ => NAD+. ATP + Deamino-NAD+ + L-Glutamine + H2O <=> AMP + Diphosphate + NAD+ + L-Glutamate (R00257, EC 6.3.5.1). Catalysed by NAD+ synthase (glutamine-hydrolysing): nadE (NHE_0093).

Further reactions
- Nicotinate D-ribonucleotide => Nicotinate D-ribonucleoside. Nicotinate D-ribonucleotide + H2O <=> Nicotinate D-ribonucleoside + Orthophosphate (R03346, EC 3.1.3.5). Catalysed by 5'/3'-nucleotidase: NHE_0359.
- Nicotinamide D-ribonucleotide <=> NAD+. ATP + Nicotinamide D-ribonucleotide <=> Diphosphate + NAD+ (R00137, EC 2.7.7.18). Catalysed by nicotinate-nucleotide adenylyltransferase: NHE_0675.
- NAD+ => NADP+. ATP + NAD+ <=> ADP + NADP+ (R00104, EC 2.7.1.23). Catalysed by NAD+ kinase: NHE_0292.
- Nicotinamide D-ribonucleotide => Nicotinamide-beta-riboside. Nicotinamide D-ribonucleotide + H2O <=> Nicotinamide-beta-riboside + Orthophosphate (R02323, EC 3.1.3.5). Catalysed by 5'/3'-nucleotidase: NHE_0359.
